# Solute transport > carrier-mediated transport > APC superfamily > NCS-1 family

Organism: Solanum tuberosum
Source: MapMan bin assignment (PLAZA 5.0)

Solute transport > carrier-mediated transport > APC superfamily > NCS-1 family > nucleobase cation transporter (PLUTO) (1):
PGSC0003DMG400003879

Identifier: 24.2.3.2
Parent bin: Solute transport > carrier-mediated transport > APC superfamily
Child terms with annotated genes: Solute transport > carrier-mediated transport > APC superfamily > NCS-1 family > nucleobase cation transporter (PLUTO) (1)
